EMBL GEMs Prevotella scopos JCM 17725 W2052: Glutamate metabolism
Organism: Prevotella scopos JCM 17725 W2052
5 reactions and 4 genes.
The model file names no subsystems; reactions are grouped by the subsystem or pathway that their identifiers have in BiGG, VMH, KEGG or MetaCyc, so a group may be only a fragment of its pathway.

1. Glutaminase, EC 6.3.5.5
   L-Glutamine + H2O => L-Glutamate + Ammonium  (periplasm)
   Genes: WP_025836515.1

2. Glutamine synthetase, EC 6.3.1.2
   ATP + L-Glutamate + Ammonium => ADP + L-Glutamine + H+ + Phosphate  (cytosol)
   Genes: WP_025836829.1

3. Glutaminase, EC 6.3.5.5
   L-Glutamine + H2O => L-Glutamate + Ammonium  (cytosol)
   Genes: WP_025838375.1

4. Glutamate dehydrogenase  NAD, EC 1.4.1.4
   L-Glutamate + H2O + NAD+ => 2-Oxoglutarate + H+ + NADH + Ammonium  (cytosol)
   Genes: WP_025837546.1

5. Glutamate dehydrogenase (NADP), EC 1.4.1.4
   L-Glutamate + H2O + NADP+ <=> 2-Oxoglutarate + H+ + NADPH + Ammonium  (cytosol)
   Genes: WP_025837546.1